Organism: Kosakonia arachidis. Proteins placed by automatic annotation (unreviewed entries).

Sub-pathway: D-ribose 5-phosphate from beta-D-ribopyranose
Step 1 of 2: D-ribose pyranase (EC 5.4.99.62). Genes: rbsD (SAMN05192562_1058, A0A1I7DFQ9)
  beta-D-ribopyranose = beta-D-ribofuranose [RHEA:25432]
Step 2 of 2: ribokinase (EC 2.7.1.15). Genes: rbsK (SAMN05192562_1054, A0A1I7DFD2)
  D-ribose + ATP = D-ribose 5-phosphate + ADP + H(+) [RHEA:13697]

Pathway: D-ribose degradation (carbohydrate metabolism) in Kosakonia arachidis.
